Organism: Colwellia ponticola. Proteins placed by automatic annotation (unreviewed entries).

Sub-pathway: (S)-ureidoglycolate from allantoate (aminidohydrolase route)
Step 1 of 1: allantoicase (EC 3.5.3.4). Genes: alc (FCS21_08450, A0A8H2JLW2)
  allantoate + H2O = (S)-ureidoglycolate + urea [RHEA:11016]

Pathway: (S)-allantoin degradation (nitrogen metabolism) in Colwellia ponticola.
